Pathway: Purine metabolism - Microbulbifer sp. THAF38
KEGG pathway mict00230
Organism: Microbulbifer sp. THAF38 (Prokaryotes > Bacteria > other Gammaproteobacteria > Microbulbifer)
The steps and any description are KEGG's general ones. This genome's genes are matched to them by orthology.
Class: Metabolism > Nucleotide metabolism

De novo purine biosynthesis, PRPP + glutamine => IMP (module M00048, complete in this genome):
Step 1: 5-Phospho-alpha-D-ribose 1-diphosphate + L-Glutamine => 5-Phosphoribosylamine. 5-Phosphoribosylamine + Diphosphate + L-Glutamate <=> L-Glutamine + 5-Phospho-alpha-D-ribose 1-diphosphate + H2O (R01072, EC 2.4.2.14). Catalysed by amidophosphoribosyltransferase: purF (FIU95_14550).
Step 2: 5-Phosphoribosylamine => 5'-Phosphoribosylglycinamide. ATP + 5-Phosphoribosylamine + Glycine <=> ADP + Orthophosphate + 5'-Phosphoribosylglycinamide (R04144, EC 6.3.4.13). Catalysed by phosphoribosylamine---glycine ligase: purD (FIU95_02065).
Step 3: 5'-Phosphoribosylglycinamide => 5'-Phosphoribosyl-N-formylglycinamide. 10-Formyltetrahydrofolate + 5'-Phosphoribosylglycinamide <=> Tetrahydrofolate + 5'-Phosphoribosyl-N-formylglycinamide (R04325, EC 2.1.2.2). Catalysed by phosphoribosylglycinamide formyltransferase 1: purN (FIU95_05725).
Step 4: 5'-Phosphoribosyl-N-formylglycinamide => 2-(Formamido)-N1-(5'-phosphoribosyl)acetamidine. ATP + 5'-Phosphoribosyl-N-formylglycinamide + L-Glutamine + H2O <=> ADP + Orthophosphate + 2-(Formamido)-N1-(5'-phosphoribosyl)acetamidine + L-Glutamate (R04463, EC 6.3.5.3). Catalysed by phosphoribosylformylglycinamidine synthase: purL (FIU95_15190).
Step 5: 2-(Formamido)-N1-(5'-phosphoribosyl)acetamidine => Aminoimidazole ribotide. ATP + 2-(Formamido)-N1-(5'-phosphoribosyl)acetamidine <=> ADP + Orthophosphate + Aminoimidazole ribotide (R04208, EC 6.3.3.1). Catalysed by phosphoribosylformylglycinamidine cyclo-ligase: purM (FIU95_05730).
Step 6: Aminoimidazole ribotide => 5-Carboxyamino-1-(5-phospho-D-ribosyl)imidazole. ATP + Aminoimidazole ribotide + HCO3- <=> ADP + Orthophosphate + 5-Carboxyamino-1-(5-phospho-D-ribosyl)imidazole (R07404, EC 6.3.4.18). Catalysed by 5-(carboxyamino)imidazole ribonucleotide synthase: purK (FIU95_17460).
Step 7: 5-Carboxyamino-1-(5-phospho-D-ribosyl)imidazole <=> 1-(5-Phospho-D-ribosyl)-5-amino-4-imidazolecarboxylate (R07405, EC 5.4.99.18). Catalysed by 5-(carboxyamino)imidazole ribonucleotide mutase: purE (FIU95_17465).
Step 8: 1-(5-Phospho-D-ribosyl)-5-amino-4-imidazolecarboxylate <=> 1-(5'-Phosphoribosyl)-5-amino-4-(N-succinocarboxamide)-imidazole. ATP + 1-(5-Phospho-D-ribosyl)-5-amino-4-imidazolecarboxylate + L-Aspartate <=> ADP + Orthophosphate + 1-(5'-Phosphoribosyl)-5-amino-4-(N-succinocarboxamide)-imidazole (R04591, EC 6.3.2.6). Catalysed by phosphoribosylaminoimidazole-succinocarboxamide synthase: purC (FIU95_03730).
Step 9: 1-(5'-Phosphoribosyl)-5-amino-4-(N-succinocarboxamide)-imidazole <=> 1-(5'-Phosphoribosyl)-5-amino-4-imidazolecarboxamide. 1-(5'-Phosphoribosyl)-5-amino-4-(N-succinocarboxamide)-imidazole <=> Fumarate + 1-(5'-Phosphoribosyl)-5-amino-4-imidazolecarboxamide (R04559, EC 4.3.2.2). Catalysed by adenylosuccinate lyase: purB (FIU95_09270).
Step 10: 1-(5'-Phosphoribosyl)-5-amino-4-imidazolecarboxamide => 1-(5'-Phosphoribosyl)-5-formamido-4-imidazolecarboxamide. 10-Formyltetrahydrofolate + 1-(5'-Phosphoribosyl)-5-amino-4-imidazolecarboxamide <=> Tetrahydrofolate + 1-(5'-Phosphoribosyl)-5-formamido-4-imidazolecarboxamide (R04560, EC 2.1.2.3). Catalysed by phosphoribosylaminoimidazolecarboxamide formyltransferase / IMP cyclohydrolase: purH (FIU95_02070).
Step 11: 1-(5'-Phosphoribosyl)-5-formamido-4-imidazolecarboxamide <=> IMP. IMP + H2O <=> 1-(5'-Phosphoribosyl)-5-formamido-4-imidazolecarboxamide (R01127, EC 3.5.4.10). Catalysed by phosphoribosylaminoimidazolecarboxamide formyltransferase / IMP cyclohydrolase: purH.

Guanine ribonucleotide biosynthesis, IMP => GDP,GTP (module M00050, complete in this genome):
Step 1: IMP => Xanthosine 5'-phosphate. IMP + NAD+ + H2O <=> Xanthosine 5'-phosphate + NADH + H+ (R01130, EC 1.1.1.205). Catalysed by IMP dehydrogenase: guaB (FIU95_06165).
Step 2: Xanthosine 5'-phosphate => GMP. ATP + Xanthosine 5'-phosphate + Ammonia <=> AMP + Diphosphate + GMP (R01230, EC 6.3.5.2). Catalysed by GMP synthase (glutamine-hydrolysing): guaA1 (FIU95_06170). Alternatively: ATP + Xanthosine 5'-phosphate + L-Glutamine + H2O <=> AMP + Diphosphate + GMP + L-Glutamate (R01231, EC 6.3.5.2). Catalysed by GMP synthase (glutamine-hydrolysing): guaA1.
Step 3: GMP <=> GDP. ATP + GMP <=> ADP + GDP (R00332, EC 2.7.4.8). Catalysed by guanylate kinase: gmk (FIU95_20695).
Step 4: GDP <=> GTP. ATP + GDP <=> ADP + GTP (R00330, EC 2.7.4.6). Catalysed by nucleoside-diphosphate kinase: ndk (FIU95_04670).

Adenine ribonucleotide biosynthesis, IMP => ADP,ATP (module M00049, complete in this genome):
Step 1: IMP => N6-(1,2-Dicarboxyethyl)-AMP. GTP + IMP + L-Aspartate <=> GDP + Orthophosphate + N6-(1,2-Dicarboxyethyl)-AMP (R01135, EC 6.3.4.4). Catalysed by adenylosuccinate synthase: purA (FIU95_01185).
Step 2: N6-(1,2-Dicarboxyethyl)-AMP => AMP. N6-(1,2-Dicarboxyethyl)-AMP <=> Fumarate + AMP (R01083, EC 4.3.2.2). Catalysed by adenylosuccinate lyase: purB.
Step 3: AMP <=> ADP. ATP + AMP <=> 2 ADP (R00127, EC 2.7.4.3). Catalysed by adenylate kinase: adk (FIU95_06750).
Step 4: ADP <=> ATP. ATP + NDP <=> ADP + Nucleoside triphosphate (R00331, EC 2.7.4.6). Catalysed by nucleoside-diphosphate kinase: ndk.

Deoxyribonucleotide biosynthesis, ADP/GDP/CDP/UDP => dATP/dGTP/dCTP/dUTP (module M00053, complete in this genome):
Step 1: ADP => dADP. dADP + Thioredoxin disulfide + H2O <=> Thioredoxin + ADP (R02017, EC 1.17.4.1). Catalysed by ribonucleoside-diphosphate reductase alpha chain: nrdA (FIU95_15100); ribonucleoside-diphosphate reductase beta chain: nrdB (FIU95_15105).
Step 2: dADP <=> dATP. ATP + dADP <=> ADP + dATP (R01137, EC 2.7.4.6). Catalysed by nucleoside-diphosphate kinase: ndk.
Step 3: New starting compound: GDP => dGDP. dGDP + Thioredoxin disulfide + H2O <=> GDP + Thioredoxin (R02019, EC 1.17.4.1). Catalysed by ribonucleoside-diphosphate reductase alpha chain: nrdA; ribonucleoside-diphosphate reductase beta chain: nrdB.
Step 4: dGDP <=> dGTP. ATP + dGDP <=> ADP + dGTP (R01857, EC 2.7.4.6). Catalysed by nucleoside-diphosphate kinase: ndk.
Step 5: New starting compound: CDP => dCDP. dCDP + Thioredoxin disulfide + H2O <=> Thioredoxin + CDP (R02024, EC 1.17.4.1). Catalysed by ribonucleoside-diphosphate reductase alpha chain: nrdA; ribonucleoside-diphosphate reductase beta chain: nrdB.
Step 6: dCDP => dCTP. ATP + dCDP <=> ADP + dCTP (R02326, EC 2.7.4.6). Catalysed by nucleoside-diphosphate kinase: ndk.
Step 7: New starting compound: UDP => dUDP. dUDP + Thioredoxin disulfide + H2O <=> Thioredoxin + UDP (R02018, EC 1.17.4.1). Catalysed by ribonucleoside-diphosphate reductase alpha chain: nrdA; ribonucleoside-diphosphate reductase beta chain: nrdB.
Step 8: dUDP => dUTP. ATP + dUDP <=> ADP + dUTP (R02331, EC 2.7.4.6). Catalysed by nucleoside-diphosphate kinase: ndk.

Adenine ribonucleotide degradation, AMP => Urate (module M00958, partly present):
Step 1: AMP => IMP. Reaction R00181. No gene is listed for this step.
Step 2: IMP => Inosine. IMP + H2O <=> Inosine + Orthophosphate (R01126, EC 3.1.3.5, 3.1.3.-). Catalysed by 5'-nucleotidase: FIU95_09140, FIU95_11310; GMP/IMP 5'-nucleotidase: yrfG (FIU95_19800).
Step 3: From the substrate of step 1: AMP => Adenosine. AMP + H2O <=> Adenosine + Orthophosphate (R00183, EC 3.1.3.5). Catalysed by 5'-nucleotidase: FIU95_09140, FIU95_11310.
Step 4: Adenosine => Inosine. Adenosine + H2O <=> Inosine + Ammonia (R01560, EC 3.5.4.4). Catalysed by purine-nucleoside/S-methyl-5'-thioadenosine phosphorylase / adenosine deaminase: yfiH (FIU95_02740).
Step 5: Inosine <=> Hypoxanthine. Inosine + Orthophosphate <=> Hypoxanthine + alpha-D-Ribose 1-phosphate (R01863, EC 2.4.2.1). Catalysed by purine-nucleoside/S-methyl-5'-thioadenosine phosphorylase / adenosine deaminase: yfiH.
Step 6: Hypoxanthine => Xanthine. Reaction R01768 or R01769. No gene is listed for this step.
Step 7: Xanthine => Urate. Reaction R02103 or R02107. No gene is listed for this step.

Guanine ribonucleotide degradation, GMP => Urate (module M00959, partly present):
Step 1: GMP => Guanosine. GMP + H2O <=> Guanosine + Orthophosphate (R01227, EC 3.1.3.5, 3.1.3.-). Catalysed by 5'-nucleotidase: FIU95_09140, FIU95_11310; GMP/IMP 5'-nucleotidase: yrfG.
Step 2: Guanosine <=> Guanine. Guanosine + Orthophosphate <=> Guanine + alpha-D-Ribose 1-phosphate (R02147, EC 2.4.2.1). Catalysed by purine-nucleoside/S-methyl-5'-thioadenosine phosphorylase / adenosine deaminase: yfiH.
Step 3: Guanine => Xanthine. Reaction R01676. No gene is listed for this step.
Step 4: Xanthine => Urate. Reaction R02103 or R02107. No gene is listed for this step.

Further reactions:
  (S)-Allantoin <=> Allantoate. (S)-Allantoin + H2O <=> Allantoate (R02425, EC 3.5.2.5). Catalysed by allantoinase: pgdA1 (FIU95_06965).
  D-Ribose 5-phosphate => 5-Phospho-alpha-D-ribose 1-diphosphate. ATP + D-Ribose 5-phosphate <=> AMP + 5-Phospho-alpha-D-ribose 1-diphosphate (R01049, EC 2.7.6.1). Catalysed by ribose-phosphate pyrophosphokinase: prs1 (FIU95_00305), prs2 (FIU95_16020).
  AMP => Adenine. AMP + H2O <=> Adenine + D-Ribose 5-phosphate (R00182, EC 3.2.2.4). Catalysed by pyrimidine/purine-5'-nucleotide nucleosidase: ygdH (FIU95_12200).
  Adenine => Hypoxanthine. Adenine + H2O <=> Hypoxanthine + Ammonia (R01244, EC 3.5.4.2). Catalysed by adenine deaminase: FIU95_17845.
  dAMP <=> dADP. ATP + dAMP <=> ADP + dADP (R01547, EC 2.7.4.3). Catalysed by adenylate kinase: adk.
  dAMP <=> Deoxyadenosine. dAMP + H2O <=> Deoxyadenosine + Orthophosphate (R02088, EC 3.1.3.5). Catalysed by 5'-nucleotidase: FIU95_09140, FIU95_11310.
  Adenosine <=> Adenine. Adenosine + Orthophosphate <=> Adenine + alpha-D-Ribose 1-phosphate (R01561, EC 2.4.2.1). Catalysed by purine-nucleoside/S-methyl-5'-thioadenosine phosphorylase / adenosine deaminase: yfiH.
  Xanthosine 5'-phosphate => Xanthosine. Xanthosine 5'-phosphate + H2O <=> Xanthosine + Orthophosphate (R02719, EC 3.1.3.5). Catalysed by 5'-nucleotidase: FIU95_09140, FIU95_11310.
  ADP => P1,P4-Bis(5'-adenosyl)tetraphosphate. ADP + ATP <=> Orthophosphate + P1,P4-Bis(5'-adenosyl)tetraphosphate (R00126, EC 2.7.7.53). Catalysed by ATP adenylyltransferase: FIU95_16550.
  P1,P4-Bis(5'-adenosyl)tetraphosphate => ADP. P1,P4-Bis(5'-adenosyl)tetraphosphate + H2O <=> 2 ADP (R00125, EC 3.6.1.41). Catalysed by bis(5'-nucleosyl)-tetraphosphatase (symmetrical): apaH (FIU95_01985).
  ATP => AMP. ATP + H2O <=> AMP + Diphosphate (R00087, EC 3.6.1.9). Catalysed by nucleoside triphosphate diphosphatase: mazG (FIU95_06745).
  ATP => 3',5'-Cyclic AMP. ATP <=> 3',5'-Cyclic AMP + Diphosphate (R00089, EC 4.6.1.1). Catalysed by adenylate cyclase: cyaB (FIU95_13780).
  3',5'-Cyclic AMP => AMP. 3',5'-Cyclic AMP + H2O <=> AMP (R00191, EC 3.1.4.53). Catalysed by 3',5'-cyclic-AMP phosphodiesterase: cpdA (FIU95_18930).
  ATP => dATP. ATP + Formate <=> dATP + CO2 + H2O (R11634, EC 1.1.98.6). Catalysed by ribonucleoside-triphosphate reductase (formate): nrdD (FIU95_11030).
  dGTP => dGMP. dGTP + H2O <=> dGMP + Diphosphate (R01855, EC 3.6.1.-). Catalysed by XTP/dITP diphosphohydrolase: rdgB (FIU95_00920).
  dGMP <=> Deoxyguanosine. dGMP + H2O <=> Deoxyguanosine + Orthophosphate (R01968, EC 3.1.3.5). Catalysed by 5'-nucleotidase: FIU95_09140, FIU95_11310.
  dGMP <=> dGDP. ATP + dGMP <=> ADP + dGDP (R02090, EC 2.7.4.8). Catalysed by guanylate kinase: gmk.
  N6-Succino-2-amino-2'-deoxyadenylate => dZMP. N6-Succino-2-amino-2'-deoxyadenylate <=> dZMP + Fumarate (R12851, EC 4.3.2.2). Catalysed by adenylosuccinate lyase: purB.
  dZMP => dZDP. dZMP + ATP <=> dZDP + ADP (R12852, EC 2.7.4.8). Catalysed by guanylate kinase: gmk.
  dZDP => dZTP. dZDP + ATP <=> dZTP + ADP (R12853, EC 2.7.4.6). Catalysed by nucleoside-diphosphate kinase: ndk.
  GTP => GMP. GTP + H2O <=> GMP + Diphosphate (R00426, EC 3.6.1.9). Catalysed by nucleoside triphosphate diphosphatase: mazG.
  GTP => Guanosine 3'-diphosphate 5'-triphosphate. ATP + GTP <=> AMP + Guanosine 3'-diphosphate 5'-triphosphate (R00429, EC 2.7.6.5). Catalysed by GTP pyrophosphokinase: relA (FIU95_06740); GTP diphosphokinase / guanosine-3',5'-bis(diphosphate) 3'-diphosphatase: spoT (FIU95_20705).
  Guanosine 3'-diphosphate 5'-triphosphate <=> Guanosine 3',5'-bis(diphosphate). Guanosine 3'-diphosphate 5'-triphosphate + H2O <=> Guanosine 3',5'-bis(diphosphate) + Orthophosphate (R03409, EC 3.6.1.11, 3.6.1.40). Catalysed by exopolyphosphatase / guanosine-5'-triphosphate,3'-diphosphate pyrophosphatase: ppx (FIU95_18150).
  Guanosine 3',5'-bis(diphosphate) <=> GDP. Guanosine 3',5'-bis(diphosphate) + H2O <=> GDP + Diphosphate (R00336, EC 3.1.7.2). Catalysed by GTP diphosphokinase / guanosine-3',5'-bis(diphosphate) 3'-diphosphatase: spoT.
  GTP => 3',5'-Cyclic GMP. GTP <=> 3',5'-Cyclic GMP + Diphosphate (R00434, EC 4.6.1.1). Catalysed by adenylate cyclase: cyaB.
  GTP => dGTP. GTP + Formate <=> dGTP + CO2 + H2O (R11633, EC 1.1.98.6). Catalysed by ribonucleoside-triphosphate reductase (formate): nrdD.
  IDP <=> ITP. ATP + IDP <=> ADP + ITP (R00722, EC 2.7.4.6). Catalysed by nucleoside-diphosphate kinase: ndk.
  ITP => IMP. ITP + H2O <=> IMP + Diphosphate (R00720, EC 3.6.1.66). Catalysed by XTP/dITP diphosphohydrolase: rdgB; nucleoside triphosphate diphosphatase: mazG.
  ADP-ribose => D-Ribose 5-phosphate. ADP-ribose + H2O <=> AMP + D-Ribose 5-phosphate (R01054, EC 3.6.1.13, 3.6.1.-). Catalysed by ADP-ribose diphosphatase: nudF (FIU95_18940).
  alpha-D-Ribose 1-phosphate <=> D-Ribose 5-phosphate (R01057, EC 5.4.2.2). Catalysed by phosphomannomutase / phosphoglucomutase: algC2 (FIU95_20635).
  XTP => Xanthosine 5'-phosphate. XTP + H2O <=> Xanthosine 5'-phosphate + Diphosphate (R02720, EC 3.6.1.66). Catalysed by XTP/dITP diphosphohydrolase: rdgB.
  dIDP <=> dITP. ATP + dIDP <=> ADP + dITP (R03530, EC 2.7.4.6). Catalysed by nucleoside-diphosphate kinase: ndk.
  dITP => 2'-Deoxyinosine 5'-phosphate. dITP + H2O <=> 2'-Deoxyinosine 5'-phosphate + Diphosphate (R03531, EC 3.6.1.66). Catalysed by XTP/dITP diphosphohydrolase: rdgB.
  Sulfate => Adenylyl sulfate. ATP + Sulfate <=> Diphosphate + Adenylyl sulfate (R00529, EC 2.7.7.4). Catalysed by sulfate adenylyltransferase: sat (FIU95_15780).
  Adenylyl sulfate => 3'-Phosphoadenylyl sulfate. ATP + Adenylyl sulfate <=> ADP + 3'-Phosphoadenylyl sulfate (R00509, EC 2.7.1.25). Catalysed by adenylylsulfate kinase: cysC (FIU95_08555).
  Adenylyl sulfate => P1,P4-Bis(5'-adenosyl)tetraphosphate. Adenylyl sulfate + ATP <=> Sulfate + P1,P4-Bis(5'-adenosyl)tetraphosphate (R01618, EC 2.7.7.53). Catalysed by ATP adenylyltransferase: FIU95_16550.

Modules complete in this genome:
  De novo purine biosynthesis, PRPP + glutamine => IMP (M00048)
  Adenine ribonucleotide biosynthesis, IMP => ADP,ATP (M00049)
  Guanine ribonucleotide biosynthesis, IMP => GDP,GTP (M00050)
  Deoxyribonucleotide biosynthesis, ADP/GDP/CDP/UDP => dATP/dGTP/dCTP/dUTP (M00053)
  PRPP biosynthesis, ribose-5P => PRPP (M00005)
